Organism: Lactobacillus kimbladii. Proteins placed by automatic annotation (unreviewed entries).

Sub-pathway: D-glyceraldehyde 3-phosphate and acetaldehyde from 2-deoxy-alpha-D-ribose 1-phosphate
Step 2 of 2: deoxyribose-phosphate aldolase (EC 4.1.2.4). Genes: deoC (JF75_18460, A0A0F4L7L6), deoC (JF75_01280, A0A0F4LNA3)
  2-deoxy-D-ribose 5-phosphate = D-glyceraldehyde 3-phosphate + acetaldehyde [RHEA:12821]

Pathway: 2-deoxy-D-ribose 1-phosphate degradation (carbohydrate degradation) in Lactobacillus kimbladii.
